Carbohydrate-active enzymes of one genome, by CAZy family (locus or protein name [GenBank protein]).
Glycoside Hydrolases (GH) in 49 proteins; GlycosylTransferases (GT) in 53 proteins; Carbohydrate Esterases (CE) in 7 proteins; Carbohydrate-Binding Modules (CBM) in 5 proteins

GH1 (1): GFS60_02734 [QHE69177.1]
GH3 (1): GFS60_04307 (LpqI) [QHE70721.1]
GH13 (6): GFS60_02711 (TreY) [QHE69155.1]; GFS60_02378 (AlgA) [QHE68832.1]; GFS60_00912 (TreS) [QHE67420.1]; GFS60_05251 (TreS) [QHE71640.1]; GFS60_02325 (GlgE) [QHE68785.1]; GFS60_03236 [QHE69666.1]
GH15 (3): GFS60_04480 [QHE70887.1]; GFS60_02472 [QHE68924.1]; GFS60_00813 (OtsB) [QHE67322.1]
GH23 (4): GFS60_06686 [QHE73035.1]; GFS60_07134 [QHE73474.1]; GFS60_07369 [QHE73705.1]; GFS60_08186 [QHE74482.1]
GH25 (1): GFS60_03446 [QHE69869.1]
GH43 (1): GFS60_00732 [QHE67244.1]
GH57 (1): GFS60_05668 [QHE72042.1]
GH65 (3): GFS60_04652 [QHE71054.1]; GFS60_06500 (OtsB) (fragment) [QHE72852.1]; GFS60_07907 [QHE74212.1]
GH76 (1): GFS60_04758 [QHE71158.1]
GH77 (1): GFS60_01232 (MalQ) [QHE67731.1]
GH178 (1): GFS60_00989 [QHE67495.1]
GH183 (4): GFS60_06173 [QHE72530.1]; GFS60_03840 [QHE70260.1]; GFS60_02209 [QHE68675.1]; GFS60_04317 [QHE70731.1]
GHnc (15): GFS60_01403 [QHE67890.1]; GFS60_04921 [QHE71318.1]; GFS60_05602 [QHE71980.1]; GFS60_03241 (fragment) [QHE69671.1]; GFS60_05033 [QHE71426.1]; GFS60_04647 [QHE71049.1]; GFS60_05195 [QHE71586.1]; GFS60_05008 (LpqU) [QHE71402.1]; GFS60_05603 [QHE71981.1]; GFS60_01356 [QHE67847.1]; GFS60_03708 [QHE70129.1]; GFS60_07224 [QHE73564.1]; GFS60_05196 [QHE71587.1]; GFS60_08067 [QHE74366.1]; GFS60_05140 [QHE71531.1]
GHnc+GH183 (1): GFS60_04579 (fragment) [QHE70984.1]
GT1 (3): GFS60_04528 [QHE70935.1]; GFS60_03060 [QHE69492.1]; GFS60_05857 [QHE72226.1]
GT2 (12): GFS60_04649 [QHE71051.1]; GFS60_05516 (WbbL) [QHE71894.1]; GFS60_00441 (GlfT) [QHE66969.1]; GFS60_02661 [QHE69105.1]; GFS60_00507 [QHE67034.1]; GFS60_03163 [QHE69594.1]; GFS60_03164 [QHE69595.1]; GFS60_00510 [QHE67037.1]; GFS60_00641 [QHE67162.1]; GFS60_03103 [QHE69535.1]; GFS60_05291 (MftF) [QHE71678.1]; GFS60_02925 [QHE69359.1]
GT4 (12): GFS60_03158 [QHE69589.1]; GFS60_05977 (PimA) [QHE72337.1]; GFS60_04670 (fragment) [QHE71072.1]; GFS60_02643 [QHE69088.1]; GFS60_05667 [QHE72041.1]; GFS60_03106 [QHE69538.1]; GFS60_00439 [QHE66967.1]; GFS60_01674 (MshA) [QHE68157.1]; GFS60_04554 [QHE70960.1]; GFS60_05187 (GlgA) [QHE71578.1]; GFS60_01742 [QHE68221.1]; GFS60_01636 [QHE68119.1]
GT9 (2): GFS60_03102 [QHE69534.1]; GFS60_03098 [QHE69530.1]
GT20 (2): GFS60_03160 (OtsA) [QHE69591.1]; GFS60_01036 (OtsA) [QHE67541.1]
GT28 (1): GFS60_02677 (MurG) [QHE69121.1]
GT35 (1): GFS60_02326 (GlgP) [QHE68786.1]
GT39 (1): GFS60_04913 [QHE71310.1]
GT51 (5): GFS60_03471 [QHE69894.1]; GFS60_02965 [QHE69399.1]; GFS60_00673 (MrcB) [QHE67193.1]; GFS60_03479 [QHE69902.1]; GFS60_07965 (MrcB) [QHE74269.1]
GT53 (2): GFS60_00457 (EmbB) [QHE66984.1]; GFS60_00458 (EmbC) [QHE66985.1]
GT81 (1): GFS60_05182 (GpgS) [QHE71573.1]
GT85 (1): GFS60_00465 (AftA) [QHE66992.1]
GT87 (4): GFS60_03622 [QHE70043.1]; GFS60_02651 [QHE69096.1]; GFS60_05146 [QHE71537.1]; GFS60_00979 [QHE67486.1]
GT89 (1): GFS60_00443 [QHE66970.1]
GT119 (4): GFS60_02676 (FtsW) [QHE69120.1]; GFS60_00037 [QHE66571.1]; GFS60_03376 (FtsI) [QHE69806.1]; GFS60_07845 [QHE74151.1]
GTnc (1): GFS60_03107 [QHE69539.1]
CE1 (4): GFS60_00445 [QHE66972.1]; GFS60_00447 [QHE66974.1]; GFS60_01400 [QHE67888.1]; GFS60_00448 [QHE66975.1]
CE4 (1): GFS60_00841 (PuuE) [QHE67350.1]
CE14 (2): GFS60_05037 (McA) [QHE71430.1]; GFS60_05152 (MshB) [QHE71543.1]
CBM48+GH13 (4): GFS60_02324 (GlgB) [QHE68784.1]; GFS60_02702 (TreZ) (fragment) [QHE69146.1]; GFS60_02712 [QHE69156.1]; GFS60_05657 [QHE72031.1]
CBM50 (1): GFS60_08159 [QHE74455.1]

Together, these records describe Rhodococcus sp. WAY2.